Organism: Linum usitatissimum
Source: PlantRegMap (part 2 of 2)
Method: promoter scan with the factor's binding motif, no further support

Genes with the motif in their promoter, continued:
Lus10024706.g Lus10038032.g Lus10000061.g Lus10041655.g Lus10022649.g Lus10003742.g Lus10022724.g Lus10007014.g Lus10041233.g Lus10039507.g Lus10034319.g Lus10020516.g Lus10011745.g Lus10035175.g Lus10015428.g Lus10040849.g Lus10003983.g Lus10021417.g Lus10041488.g Lus10025816.g Lus10013610.g Lus10016419.g Lus10042591.g Lus10009313.g Lus10040589.g
Lus10022621.g Lus10028141.g Lus10012566.g Lus10007166.g Lus10023182.g Lus10040177.g Lus10018027.g Lus10032349.g Lus10035216.g Lus10029405.g Lus10042116.g Lus10031414.g Lus10021780.g Lus10008187.g Lus10041010.g Lus10034320.g Lus10021941.g Lus10000927.g Lus10012275.g Lus10029445.g Lus10014125.g Lus10005195.g Lus10020944.g Lus10038754.g Lus10033759.g
Lus10022307.g Lus10027755.g Lus10025443.g Lus10020192.g Lus10039658.g Lus10019784.g Lus10031091.g Lus10040843.g Lus10003773.g Lus10036772.g Lus10014250.g Lus10001879.g Lus10038318.g Lus10029252.g Lus10007272.g Lus10040781.g Lus10006681.g Lus10010503.g Lus10008279.g Lus10020805.g Lus10004713.g Lus10019413.g Lus10040396.g Lus10005019.g Lus10027046.g
Lus10013138.g Lus10002586.g Lus10003588.g Lus10015960.g Lus10020740.g Lus10007658.g Lus10043003.g Lus10018195.g Lus10026827.g Lus10042693.g Lus10014375.g Lus10007660.g Lus10006371.g Lus10034859.g Lus10005324.g Lus10027183.g Lus10018819.g Lus10037979.g Lus10029947.g Lus10025530.g Lus10033520.g Lus10015494.g Lus10000381.g Lus10035915.g Lus10002778.g
Lus10042142.g Lus10036665.g Lus10040960.g Lus10014090.g Lus10002353.g Lus10023296.g Lus10004879.g Lus10019170.g Lus10005359.g Lus10023195.g Lus10028331.g Lus10028592.g Lus10028576.g Lus10029975.g Lus10042962.g Lus10022218.g Lus10022680.g Lus10005927.g Lus10030027.g Lus10031219.g Lus10007008.g Lus10021642.g Lus10022789.g Lus10025752.g Lus10043204.g
Lus10006460.g Lus10026445.g Lus10038944.g Lus10030214.g Lus10016846.g Lus10009290.g Lus10021090.g Lus10033494.g Lus10033056.g Lus10027176.g Lus10036393.g Lus10032613.g Lus10016839.g Lus10023435.g Lus10023949.g Lus10028345.g Lus10019538.g Lus10036238.g Lus10024870.g Lus10038689.g Lus10017740.g Lus10012834.g Lus10002341.g Lus10010120.g Lus10021906.g
Lus10015997.g Lus10011502.g Lus10033930.g Lus10041987.g Lus10018784.g Lus10040703.g Lus10011510.g Lus10033331.g Lus10020787.g Lus10007297.g Lus10019029.g Lus10016930.g Lus10020086.g Lus10021774.g Lus10002482.g Lus10041272.g Lus10040503.g Lus10035620.g Lus10032576.g Lus10020220.g Lus10031927.g Lus10003981.g Lus10023467.g Lus10009302.g Lus10038627.g
Lus10016364.g Lus10015125.g Lus10036865.g Lus10026567.g Lus10014919.g Lus10006672.g Lus10036404.g Lus10011858.g Lus10032602.g Lus10032537.g Lus10002513.g Lus10005363.g Lus10015015.g Lus10035310.g Lus10028736.g Lus10014757.g Lus10014157.g Lus10025477.g Lus10031898.g Lus10021223.g Lus10006454.g Lus10010679.g Lus10032655.g Lus10012734.g Lus10024796.g
Lus10010348.g Lus10024408.g Lus10036466.g Lus10039300.g Lus10012171.g Lus10037677.g Lus10040147.g Lus10018598.g Lus10027592.g Lus10039745.g Lus10041979.g Lus10014623.g Lus10025971.g Lus10025038.g Lus10035965.g Lus10036142.g Lus10014358.g Lus10011960.g Lus10038696.g Lus10041917.g Lus10014620.g Lus10007342.g Lus10035610.g Lus10033159.g Lus10011864.g
Lus10014704.g Lus10040499.g Lus10013559.g Lus10039244.g Lus10028604.g Lus10010883.g Lus10024519.g Lus10007946.g Lus10010640.g Lus10036098.g Lus10004089.g Lus10014887.g Lus10035392.g Lus10008611.g Lus10012701.g Lus10025318.g Lus10016621.g Lus10032804.g Lus10016515.g Lus10019493.g Lus10005039.g Lus10042299.g Lus10039866.g Lus10031373.g Lus10001710.g
Lus10032191.g Lus10024658.g Lus10011416.g Lus10017938.g Lus10011076.g Lus10000314.g Lus10013298.g Lus10022918.g Lus10011149.g Lus10006703.g Lus10021809.g Lus10042358.g Lus10041452.g Lus10004743.g Lus10000405.g Lus10018516.g Lus10003885.g Lus10040498.g Lus10014837.g Lus10043352.g Lus10043468.g Lus10007274.g Lus10028985.g Lus10027509.g Lus10026959.g
Lus10018699.g Lus10027294.g Lus10009536.g Lus10037291.g Lus10000235.g Lus10012750.g Lus10036433.g Lus10005203.g Lus10025796.g Lus10024003.g Lus10011213.g Lus10027272.g Lus10003820.g Lus10029987.g Lus10010900.g Lus10020637.g Lus10030301.g Lus10016544.g Lus10027042.g Lus10017535.g Lus10017834.g Lus10016994.g Lus10038886.g Lus10003485.g Lus10035540.g
Lus10022345.g Lus10007581.g Lus10014343.g Lus10007507.g Lus10030570.g Lus10019669.g Lus10037295.g Lus10041603.g Lus10021320.g Lus10001944.g Lus10009054.g Lus10017133.g Lus10009987.g Lus10009360.g Lus10031473.g Lus10036401.g Lus10010419.g Lus10040870.g Lus10035519.g Lus10027507.g Lus10041789.g Lus10000644.g Lus10007076.g Lus10022385.g Lus10012508.g
Lus10019201.g Lus10025079.g Lus10024813.g Lus10015739.g Lus10036910.g Lus10033558.g Lus10000687.g Lus10014972.g Lus10027117.g Lus10009567.g Lus10003204.g Lus10021910.g Lus10000514.g Lus10003464.g Lus10042110.g Lus10020489.g Lus10018491.g Lus10043471.g Lus10043139.g Lus10027342.g Lus10003231.g Lus10029732.g Lus10008178.g Lus10023509.g Lus10007955.g
Lus10033536.g Lus10029654.g Lus10013497.g Lus10033121.g Lus10019876.g Lus10029958.g Lus10014430.g Lus10002502.g Lus10037200.g Lus10023152.g Lus10041252.g Lus10035414.g Lus10027648.g Lus10025975.g Lus10024961.g Lus10032668.g Lus10026624.g Lus10019107.g Lus10034861.g Lus10029129.g Lus10002026.g Lus10021665.g Lus10000761.g Lus10005326.g Lus10029080.g
Lus10006470.g Lus10002834.g Lus10011182.g Lus10026019.g Lus10008720.g Lus10002450.g Lus10000843.g Lus10042914.g Lus10033912.g Lus10041904.g Lus10036399.g Lus10042601.g Lus10020159.g Lus10024466.g Lus10003905.g Lus10031948.g Lus10004060.g Lus10034551.g Lus10019533.g Lus10027371.g Lus10005451.g Lus10001024.g Lus10032248.g Lus10002895.g Lus10021305.g
Lus10029714.g Lus10010997.g Lus10023151.g Lus10013894.g Lus10007694.g Lus10010588.g Lus10008651.g Lus10034148.g Lus10010936.g Lus10006799.g Lus10010102.g Lus10025529.g Lus10020352.g Lus10002861.g Lus10017171.g Lus10021475.g Lus10008456.g Lus10018141.g Lus10028204.g Lus10016627.g Lus10008426.g Lus10013757.g Lus10009924.g Lus10014779.g Lus10039349.g
Lus10004922.g Lus10008573.g Lus10019310.g Lus10036150.g Lus10012360.g Lus10008739.g Lus10029770.g Lus10032358.g Lus10016750.g Lus10000109.g Lus10026760.g Lus10005154.g Lus10035923.g Lus10004245.g Lus10007654.g Lus10041909.g Lus10028250.g Lus10017383.g Lus10033933.g Lus10032058.g Lus10022858.g Lus10036609.g Lus10026045.g Lus10017527.g Lus10032776.g
Lus10035093.g Lus10000989.g Lus10008266.g Lus10024122.g Lus10029681.g Lus10042179.g Lus10012678.g Lus10032500.g Lus10032148.g Lus10038646.g Lus10040418.g Lus10030339.g Lus10006188.g Lus10008316.g Lus10034326.g Lus10011609.g Lus10026711.g Lus10030229.g Lus10033106.g Lus10035067.g Lus10043319.g Lus10007232.g Lus10029611.g Lus10007234.g Lus10023468.g
Lus10014268.g Lus10040401.g Lus10019705.g Lus10006380.g Lus10017163.g Lus10028409.g Lus10031055.g Lus10006365.g Lus10008843.g Lus10031090.g Lus10007965.g Lus10027393.g Lus10013352.g Lus10041273.g Lus10042681.g Lus10027198.g Lus10042507.g Lus10036674.g Lus10023101.g Lus10027276.g Lus10043312.g Lus10043329.g Lus10025902.g Lus10003900.g Lus10039424.g
Lus10039345.g Lus10039754.g Lus10004678.g Lus10007026.g Lus10030379.g Lus10037230.g Lus10037783.g Lus10029260.g Lus10040940.g Lus10028682.g Lus10042151.g Lus10012183.g Lus10041788.g Lus10014602.g Lus10014929.g Lus10039414.g Lus10018203.g Lus10003972.g Lus10038971.g Lus10003247.g Lus10008170.g Lus10037849.g Lus10039761.g Lus10003322.g Lus10013207.g
Lus10000563.g Lus10025869.g Lus10016451.g Lus10027964.g Lus10015602.g Lus10000385.g Lus10041881.g Lus10005411.g Lus10009182.g Lus10007029.g Lus10032824.g Lus10032426.g Lus10023513.g Lus10008388.g Lus10002499.g Lus10009075.g Lus10023060.g Lus10035529.g Lus10020746.g Lus10037218.g Lus10002659.g Lus10004323.g Lus10017976.g Lus10012824.g Lus10040206.g
Lus10027421.g Lus10040005.g Lus10030548.g Lus10029877.g Lus10020443.g Lus10041362.g Lus10025249.g Lus10014060.g Lus10024323.g Lus10042274.g Lus10016185.g Lus10036032.g Lus10007101.g Lus10038303.g Lus10039366.g Lus10022362.g Lus10010057.g Lus10030504.g Lus10021924.g Lus10022977.g Lus10023471.g Lus10041782.g Lus10022673.g Lus10000860.g Lus10039170.g
Lus10000618.g Lus10032353.g Lus10017245.g Lus10018905.g Lus10020608.g Lus10041916.g Lus10009956.g Lus10002902.g Lus10031630.g Lus10031596.g Lus10042754.g Lus10018850.g Lus10008153.g Lus10005646.g Lus10035411.g Lus10013917.g Lus10022627.g Lus10030473.g Lus10001530.g Lus10003037.g Lus10043060.g Lus10001251.g Lus10027879.g Lus10020700.g Lus10035349.g
Lus10034462.g Lus10016596.g Lus10034287.g Lus10037092.g Lus10017705.g Lus10032004.g Lus10022196.g Lus10028984.g Lus10011539.g Lus10012717.g Lus10017681.g Lus10019244.g Lus10027803.g Lus10016832.g Lus10005464.g Lus10003867.g Lus10025066.g Lus10020334.g Lus10031875.g Lus10025345.g Lus10008069.g Lus10009240.g Lus10021962.g Lus10021260.g Lus10027398.g
Lus10031651.g Lus10010074.g Lus10020618.g Lus10014005.g Lus10030274.g Lus10040261.g Lus10008991.g Lus10031666.g Lus10041482.g Lus10011543.g Lus10039963.g Lus10019678.g Lus10001931.g Lus10032784.g Lus10024037.g Lus10033412.g Lus10014882.g Lus10032931.g Lus10022793.g Lus10019901.g Lus10034095.g Lus10021631.g Lus10020886.g Lus10022522.g Lus10033833.g
Lus10012809.g Lus10026372.g Lus10020419.g Lus10003356.g Lus10041287.g Lus10041291.g Lus10023719.g Lus10026709.g Lus10014003.g Lus10033234.g Lus10039836.g Lus10035064.g Lus10041721.g Lus10022684.g Lus10036116.g Lus10029864.g Lus10037257.g Lus10019280.g Lus10033950.g Lus10036776.g Lus10026280.g Lus10002822.g Lus10021518.g Lus10030876.g Lus10007197.g
Lus10021373.g Lus10000963.g Lus10026474.g Lus10041723.g Lus10016834.g Lus10021959.g Lus10006837.g Lus10013519.g Lus10033697.g Lus10011179.g Lus10022161.g Lus10011270.g Lus10035909.g Lus10009040.g Lus10003179.g Lus10022896.g Lus10009097.g Lus10032510.g Lus10022253.g Lus10016043.g Lus10031061.g Lus10000822.g Lus10011084.g Lus10036018.g Lus10004218.g
Lus10013325.g Lus10004556.g Lus10014807.g Lus10028419.g Lus10016811.g Lus10022704.g Lus10025332.g Lus10037322.g Lus10018077.g Lus10017065.g Lus10014571.g Lus10033832.g Lus10023347.g Lus10029995.g Lus10025114.g Lus10024535.g Lus10038849.g Lus10018769.g Lus10020136.g Lus10014156.g Lus10009812.g Lus10006556.g Lus10014302.g Lus10043320.g Lus10006212.g
Lus10019388.g Lus10011155.g Lus10031897.g Lus10034058.g Lus10021399.g Lus10007228.g Lus10039118.g Lus10014868.g Lus10041771.g Lus10009411.g Lus10033531.g Lus10021438.g Lus10002424.g Lus10033798.g Lus10020072.g Lus10015274.g Lus10019667.g Lus10008139.g Lus10039386.g Lus10004694.g Lus10041276.g Lus10038321.g Lus10008842.g Lus10017308.g Lus10033986.g
Lus10027705.g Lus10024144.g Lus10023916.g Lus10031130.g Lus10000157.g Lus10021409.g Lus10031271.g Lus10000856.g Lus10037984.g Lus10004216.g Lus10031047.g Lus10026323.g Lus10024661.g Lus10009069.g Lus10007425.g Lus10018959.g Lus10012344.g Lus10025974.g Lus10021341.g Lus10017003.g Lus10013151.g Lus10040909.g Lus10039132.g Lus10031117.g Lus10032102.g
Lus10008211.g Lus10014176.g Lus10038645.g Lus10028352.g Lus10020625.g Lus10011912.g Lus10033769.g Lus10022097.g Lus10028335.g Lus10040904.g Lus10032170.g Lus10034874.g Lus10000509.g Lus10033238.g Lus10030359.g Lus10027189.g Lus10015606.g Lus10026629.g Lus10012777.g Lus10016463.g Lus10025987.g Lus10031540.g Lus10035336.g Lus10035154.g Lus10005858.g
Lus10019336.g Lus10037075.g Lus10036203.g Lus10014048.g Lus10017706.g Lus10032492.g Lus10027719.g Lus10007740.g Lus10033599.g Lus10028067.g Lus10004732.g Lus10041517.g Lus10018464.g Lus10039518.g Lus10014253.g Lus10032251.g Lus10001484.g Lus10035808.g Lus10023996.g Lus10012034.g Lus10027779.g Lus10034066.g Lus10009019.g Lus10022860.g Lus10014812.g
Lus10039083.g Lus10030242.g Lus10039038.g Lus10014726.g Lus10004903.g Lus10005078.g Lus10023757.g Lus10019507.g Lus10039392.g Lus10016256.g Lus10025681.g Lus10041256.g Lus10035568.g Lus10038848.g Lus10003317.g Lus10032508.g Lus10034796.g Lus10003342.g Lus10027411.g Lus10006200.g Lus10041412.g Lus10027236.g Lus10017992.g Lus10030378.g Lus10011370.g
Lus10010787.g Lus10017513.g Lus10011191.g Lus10042227.g Lus10020067.g Lus10004862.g Lus10041529.g Lus10016572.g Lus10037344.g Lus10016254.g Lus10019855.g Lus10011538.g Lus10001761.g Lus10009399.g Lus10029707.g Lus10027809.g Lus10041676.g Lus10020873.g Lus10028755.g Lus10043063.g Lus10031221.g Lus10014789.g Lus10026586.g Lus10013313.g Lus10041560.g
Lus10034503.g Lus10023096.g Lus10013704.g Lus10037569.g Lus10001718.g Lus10020039.g Lus10025610.g Lus10036853.g Lus10035779.g Lus10036856.g Lus10035606.g Lus10009972.g Lus10019281.g Lus10011731.g Lus10018514.g Lus10042415.g Lus10027423.g Lus10013705.g Lus10009332.g Lus10012735.g Lus10011750.g Lus10014641.g Lus10018504.g Lus10007972.g Lus10005140.g
Lus10015909.g Lus10000957.g Lus10028745.g Lus10019034.g Lus10007562.g Lus10035240.g Lus10013213.g Lus10039305.g Lus10018237.g Lus10030989.g Lus10031298.g Lus10021161.g Lus10002023.g Lus10013206.g Lus10033375.g Lus10013668.g Lus10015552.g Lus10033148.g Lus10004918.g Lus10040038.g Lus10037025.g Lus10006528.g Lus10015572.g Lus10012561.g Lus10013522.g
Lus10032842.g Lus10003898.g Lus10021455.g Lus10017572.g Lus10035532.g Lus10004919.g Lus10006782.g Lus10026325.g Lus10027617.g Lus10027205.g Lus10007401.g Lus10032179.g Lus10025059.g Lus10017693.g Lus10014104.g Lus10028378.g Lus10026699.g Lus10032488.g Lus10005668.g Lus10013893.g Lus10008585.g Lus10039586.g Lus10020628.g Lus10037855.g Lus10019827.g
Lus10029153.g Lus10021887.g Lus10007759.g Lus10031798.g Lus10043377.g Lus10000239.g Lus10025152.g Lus10006278.g Lus10008400.g Lus10005434.g Lus10011300.g Lus10013450.g Lus10012806.g Lus10042955.g Lus10018467.g Lus10039459.g Lus10012439.g Lus10029769.g Lus10003164.g Lus10039868.g Lus10028746.g Lus10027753.g Lus10036753.g Lus10020515.g Lus10007817.g
Lus10028589.g Lus10030774.g Lus10028570.g Lus10039404.g Lus10029957.g Lus10016872.g Lus10038634.g Lus10021895.g Lus10037430.g Lus10040780.g Lus10037901.g Lus10031105.g Lus10019221.g Lus10011787.g Lus10029649.g Lus10027698.g Lus10037317.g Lus10006170.g Lus10011071.g Lus10006572.g Lus10028923.g Lus10034096.g Lus10038231.g Lus10036730.g Lus10000788.g
Lus10007147.g Lus10033523.g Lus10039513.g Lus10021299.g Lus10028282.g Lus10028405.g Lus10033447.g Lus10004889.g Lus10032921.g Lus10009637.g Lus10002547.g Lus10032388.g Lus10002363.g Lus10003141.g Lus10041209.g Lus10018542.g Lus10029202.g Lus10007016.g Lus10034113.g Lus10026091.g Lus10026566.g Lus10037770.g Lus10001605.g Lus10023466.g Lus10028509.g
Lus10040361.g Lus10040726.g Lus10007243.g Lus10015162.g Lus10005459.g Lus10028588.g Lus10043197.g Lus10042731.g Lus10022109.g Lus10014128.g Lus10037186.g Lus10027897.g Lus10035333.g Lus10014965.g Lus10038260.g Lus10040553.g Lus10028540.g Lus10032701.g Lus10009035.g Lus10016359.g Lus10005285.g Lus10039570.g Lus10037422.g Lus10033502.g Lus10013495.g
Lus10016666.g Lus10003748.g Lus10033241.g Lus10033380.g Lus10011220.g Lus10041007.g Lus10029060.g Lus10017063.g Lus10038915.g Lus10019038.g Lus10016423.g Lus10002158.g Lus10007307.g Lus10034865.g Lus10032185.g Lus10023576.g Lus10005245.g Lus10011701.g Lus10003945.g Lus10017551.g Lus10037561.g Lus10040279.g Lus10032595.g Lus10003483.g Lus10006279.g
Lus10004594.g Lus10038812.g Lus10013331.g Lus10026564.g Lus10013850.g Lus10031076.g Lus10038342.g Lus10031892.g Lus10002017.g Lus10016479.g Lus10040917.g Lus10037639.g Lus10027504.g Lus10021597.g Lus10002235.g Lus10042128.g Lus10012895.g Lus10042162.g Lus10015404.g Lus10016304.g Lus10021497.g Lus10031318.g Lus10029982.g Lus10040131.g Lus10035387.g
Lus10037448.g Lus10023470.g Lus10018818.g Lus10016058.g Lus10030453.g Lus10030993.g Lus10016654.g Lus10032203.g Lus10009308.g Lus10027704.g Lus10018695.g Lus10014072.g Lus10038578.g Lus10002858.g Lus10041072.g Lus10007536.g Lus10028631.g Lus10007954.g Lus10009854.g Lus10013191.g Lus10005875.g Lus10026342.g Lus10013791.g Lus10032906.g Lus10014656.g
Lus10038083.g Lus10027873.g Lus10025370.g Lus10040392.g Lus10013350.g Lus10006632.g Lus10011846.g Lus10002381.g Lus10033974.g Lus10039272.g Lus10005418.g Lus10000679.g Lus10024295.g Lus10012131.g Lus10013805.g Lus10010548.g Lus10040234.g Lus10037978.g Lus10008572.g Lus10033354.g Lus10013392.g Lus10037838.g Lus10031426.g Lus10015993.g Lus10003323.g
Lus10043136.g Lus10015753.g Lus10030644.g Lus10009643.g Lus10028463.g Lus10029502.g Lus10040467.g Lus10039502.g Lus10023378.g Lus10004873.g Lus10011297.g Lus10002829.g Lus10008404.g Lus10025542.g Lus10022432.g Lus10041507.g Lus10011158.g Lus10033252.g Lus10013691.g Lus10008821.g Lus10032069.g Lus10013186.g Lus10041650.g Lus10023888.g Lus10041004.g
Lus10024621.g Lus10037454.g Lus10027234.g Lus10006657.g Lus10039617.g Lus10012462.g Lus10034944.g Lus10036952.g Lus10025470.g Lus10023883.g Lus10001885.g Lus10005128.g Lus10039666.g Lus10005392.g Lus10008556.g Lus10032789.g Lus10041799.g Lus10030810.g Lus10011857.g Lus10010396.g Lus10022547.g Lus10029948.g Lus10025147.g Lus10021746.g Lus10004807.g
Lus10006381.g Lus10005645.g Lus10019666.g Lus10037159.g Lus10027654.g Lus10013083.g Lus10036684.g Lus10002578.g Lus10006345.g Lus10009319.g Lus10031359.g Lus10030696.g Lus10030209.g Lus10008401.g Lus10001467.g Lus10012085.g Lus10001898.g Lus10031650.g Lus10008020.g Lus10028813.g Lus10010517.g Lus10003328.g Lus10015901.g Lus10015944.g Lus10014706.g
Lus10001145.g Lus10026898.g Lus10006637.g Lus10006643.g Lus10040378.g Lus10013670.g Lus10023708.g Lus10041625.g Lus10037273.g Lus10008113.g Lus10030069.g Lus10032391.g Lus10019110.g Lus10028001.g Lus10034209.g Lus10003774.g Lus10039401.g Lus10024497.g Lus10006959.g Lus10014723.g Lus10030970.g Lus10020042.g Lus10040270.g Lus10014829.g Lus10014401.g
Lus10025100.g Lus10027415.g Lus10003259.g Lus10028723.g Lus10019578.g Lus10014387.g Lus10030839.g Lus10003618.g Lus10024283.g Lus10012772.g Lus10043309.g Lus10039341.g Lus10013959.g Lus10021721.g Lus10007114.g Lus10001528.g Lus10040991.g Lus10005390.g Lus10025739.g Lus10029133.g Lus10022996.g Lus10025502.g Lus10015266.g Lus10028499.g Lus10020234.g
Lus10040348.g Lus10038270.g Lus10004241.g Lus10038381.g Lus10029083.g Lus10036967.g Lus10006049.g Lus10018444.g Lus10030566.g Lus10024094.g Lus10007262.g Lus10003367.g Lus10029866.g Lus10016661.g Lus10031389.g Lus10041036.g Lus10039956.g Lus10036343.g Lus10015525.g Lus10002402.g Lus10002160.g Lus10006305.g Lus10035570.g Lus10035504.g Lus10026259.g
Lus10023572.g Lus10027346.g Lus10014441.g Lus10031326.g Lus10005265.g Lus10007982.g Lus10023260.g Lus10033037.g Lus10040785.g Lus10012438.g Lus10030484.g Lus10026874.g Lus10043449.g Lus10003357.g Lus10005624.g Lus10021729.g Lus10014801.g Lus10033567.g Lus10034021.g Lus10030591.g Lus10007463.g Lus10035185.g Lus10000819.g Lus10019284.g Lus10018369.g
Lus10031712.g Lus10031021.g Lus10007408.g Lus10031624.g Lus10034760.g Lus10007601.g Lus10039263.g Lus10035846.g Lus10021637.g Lus10031520.g Lus10020068.g Lus10023318.g Lus10017120.g Lus10013596.g Lus10014470.g Lus10010278.g Lus10025799.g Lus10006750.g Lus10027624.g Lus10030322.g Lus10017464.g Lus10033339.g Lus10010561.g Lus10031929.g Lus10016737.g
Lus10036546.g Lus10007025.g Lus10002694.g Lus10021487.g Lus10022352.g Lus10007123.g Lus10042579.g Lus10030584.g Lus10022569.g Lus10034449.g Lus10029861.g Lus10010573.g Lus10000049.g Lus10030415.g Lus10005802.g Lus10040645.g Lus10035829.g Lus10002595.g Lus10003312.g Lus10019351.g Lus10037116.g Lus10028243.g Lus10034781.g Lus10031305.g Lus10002852.g
Lus10021231.g Lus10034435.g Lus10034328.g Lus10018355.g Lus10040212.g Lus10014785.g Lus10027078.g Lus10006666.g Lus10043382.g Lus10028754.g Lus10029658.g Lus10041577.g Lus10033017.g Lus10023109.g Lus10000608.g Lus10042112.g Lus10031421.g Lus10031879.g Lus10034055.g Lus10016585.g Lus10003959.g Lus10004419.g Lus10004997.g Lus10015616.g Lus10012613.g
Lus10006480.g Lus10011263.g Lus10017181.g Lus10005676.g Lus10017897.g Lus10037731.g Lus10036893.g Lus10010693.g Lus10037956.g Lus10038259.g Lus10014407.g Lus10041039.g Lus10030166.g Lus10031210.g Lus10031663.g Lus10021965.g Lus10003512.g Lus10030438.g Lus10039449.g Lus10016853.g Lus10032496.g Lus10039791.g Lus10004723.g Lus10008976.g Lus10022699.g
Lus10030604.g Lus10036492.g Lus10027864.g Lus10039372.g Lus10036642.g Lus10006387.g Lus10006616.g Lus10032544.g Lus10019421.g Lus10040551.g Lus10021432.g Lus10031652.g Lus10031093.g Lus10028692.g Lus10029238.g Lus10036400.g Lus10015098.g Lus10036136.g Lus10013446.g Lus10033993.g Lus10020997.g Lus10000210.g Lus10042216.g Lus10001320.g Lus10014409.g
Lus10017629.g Lus10031648.g Lus10001938.g Lus10032087.g Lus10015366.g Lus10033977.g Lus10021333.g Lus10031978.g Lus10016462.g Lus10040629.g Lus10023945.g Lus10012615.g Lus10035957.g Lus10018502.g Lus10037355.g Lus10000590.g Lus10014916.g Lus10027971.g Lus10038717.g Lus10013516.g Lus10033942.g Lus10038927.g Lus10000037.g Lus10038255.g Lus10025068.g
Lus10009670.g Lus10039442.g Lus10034049.g Lus10006463.g Lus10010957.g Lus10014098.g Lus10033687.g Lus10033161.g Lus10040276.g Lus10035331.g Lus10039675.g Lus10025469.g Lus10007921.g Lus10010297.g Lus10019451.g Lus10025938.g Lus10027028.g Lus10003947.g Lus10042040.g Lus10040007.g Lus10040174.g Lus10005438.g Lus10031768.g Lus10031017.g Lus10026238.g
Lus10035099.g Lus10016346.g Lus10042756.g Lus10026657.g Lus10024064.g Lus10034170.g Lus10023064.g Lus10023556.g Lus10033144.g Lus10035189.g Lus10006367.g Lus10018351.g Lus10024213.g Lus10009344.g Lus10028565.g Lus10009572.g Lus10021198.g Lus10015806.g Lus10034590.g Lus10034099.g Lus10039880.g Lus10040827.g Lus10037188.g Lus10009615.g Lus10041968.g
Lus10016181.g Lus10029994.g Lus10012966.g Lus10033504.g Lus10028541.g Lus10013448.g Lus10028218.g Lus10002196.g Lus10003632.g Lus10024400.g Lus10008286.g Lus10026850.g Lus10037893.g Lus10006349.g Lus10018406.g Lus10007440.g Lus10021310.g Lus10021984.g Lus10037566.g Lus10040196.g Lus10021525.g Lus10037552.g Lus10018311.g Lus10030643.g Lus10032788.g
Lus10023586.g Lus10015819.g Lus10035275.g Lus10011812.g Lus10014997.g Lus10018987.g Lus10041884.g Lus10003672.g Lus10032943.g Lus10013940.g Lus10004801.g Lus10038929.g Lus10002118.g Lus10040858.g Lus10011343.g Lus10027888.g Lus10037475.g Lus10030469.g Lus10001709.g Lus10025716.g Lus10003184.g Lus10001767.g Lus10005172.g Lus10015164.g Lus10005333.g
Lus10001835.g Lus10021036.g Lus10005598.g Lus10041805.g Lus10018186.g Lus10019923.g Lus10014464.g Lus10010030.g Lus10000872.g Lus10027598.g Lus10040111.g Lus10041688.g Lus10026518.g Lus10016395.g Lus10030992.g Lus10029420.g Lus10008892.g Lus10011142.g Lus10008189.g Lus10037259.g Lus10036036.g Lus10040008.g Lus10037470.g Lus10036791.g Lus10003478.g
Lus10025747.g Lus10031431.g Lus10021677.g Lus10005998.g Lus10041031.g Lus10007517.g Lus10021875.g Lus10034272.g Lus10033101.g Lus10003293.g Lus10042552.g Lus10018711.g Lus10003706.g Lus10017454.g Lus10025395.g Lus10005231.g Lus10041958.g

Regulon: Lus10038022.g targets
